Flagellar assembly - Streptomyces caniscabiei
KEGG pathway scae02040
Organism: Streptomyces caniscabiei (Prokaryotes > Bacteria > Actinomycetota > Streptomyces)
Genes are placed on KEGG's reference pathway by orthology. The organism may not use every step.
Class: Cellular Processes > Cell motility

Genes:
- IHE65_11110: RNA polymerase sigma factor [K03086]
- IHE65_30720: sigma-70 family RNA polymerase sigma factor [K03086]
- whiG (IHE65_12175): RNA polymerase sigma factor WhiG [K02405]
